Metabolic network rhea_METTH of Methanothermobacter thermautotrophicus (strain ATCC 29096 / DSM 1053 / JCM 10044 / NBRC 100330 / Delta H) (Methanobacterium thermoautotrophicum): one group of reactions.

- hydroxymethylbilane synthase: hydroxymethylbilane + 4 NH4(+) <=> 4 porphobilinogen + H2O [generic compartment 1]. Genes: hemC
- 3-phosphoshikimate 1-carboxyvinyltransferase: 3-phosphoshikimate + phosphoenolpyruvate <=> 5-O-(1-carboxyvinyl)-3-phosphoshikimate + phosphate [generic compartment 1]. Genes: aroA
- geranylgeranylglycerol-phosphate geranylgeranyltransferase: diphosphate + 2,3-bis-O-(geranylgeranyl)-sn-glycerol 1-phosphate <=> sn-3-O-(geranylgeranyl)glycerol 1-phosphate + (2E,6E,10E)-geranylgeranyl diphosphate [generic compartment 1]. Genes: MTH_RS05215
- thiamine phosphate synthase: 4-amino-2-methyl-5-(diphosphooxymethyl)pyrimidine + 2 H(+) + 2-(2-carboxy-4-methylthiazol-5-yl)ethyl phosphate <=> diphosphate + CO2 + thiamine phosphate [generic compartment 1]. Genes: MTH_RS04060
- O-phospho-L-seryl-tRNA:Cys-tRNA synthase: O-phospho-L-seryl-tRNA(Cys) + hydrogen sulfide <=> L-Cysteinyl-tRNA(Cys) + phosphate [generic compartment 1]. Genes: pscS
- 6,7-dimethyl-8-ribityllumazine synthase: 6,7-dimethyl-8-(1-D-ribityl)lumazine + H(+) + phosphate + 2 H2O <=> 5-amino-6-(D-ribitylamino)uracil + (2S)-2-hydroxy-3-oxobutyl phosphate [generic compartment 1]. Genes: ribH
- tritrans,polycis-undecaprenyl-diphosphate synthase [geranylgeranyl-diphosphate specific]: geranylgeranyl diphosphate + 7 isopentenyl diphosphate <=> 7 diphosphate + tri-trans,hepta-cis-undecaprenyl diphosphate [generic compartment 1]. Genes: uppS
- deoxyhypusine synthase: [eIF5A protein]-L-lysine + spermidine <=> [eIF5A protein]-deoxyhypusine + propane-1,3-diamine [generic compartment 1]. Genes: MTH_RS00560
- flavin prenyltransferase: dimethylallyl phosphate + FMNH2 <=> prenylated FMNH2 + phosphate [generic compartment 1]. Genes: MTH_RS00660
- rRNA small subunit aminocarboxypropyltransferase: an N(1)-methylpseudouridine in rRNA + S-adenosyl-L-methionine <=> N(1)-methyl-N(3)-[(3S)-3-amino-3-carboxypropyl]pseudouridine in rRNA + S-methyl-5'-thioadenosine [generic compartment 1]. Genes: MTH_RS02580
- thiamine phosphate synthase: 4-amino-2-methyl-5-(diphosphooxymethyl)pyrimidine + H(+) + 4-methyl-5-(2-phosphooxyethyl)-thiazole <=> diphosphate + thiamine phosphate [generic compartment 1]. Genes: MTH_RS04060
- phosphoglycerol geranylgeranyltransferase: diphosphate + sn-3-O-(geranylgeranyl)glycerol 1-phosphate <=> sn-glycerol 1-phosphate + (2E,6E,10E)-geranylgeranyl diphosphate [generic compartment 1]. Genes: MTH_RS02570
- quinolinate synthase: iminosuccinate + dihydroxyacetone phosphate <=> H(+) + quinolinate + phosphate + 2 H2O [generic compartment 1]. Genes: nadA
- thiamine phosphate synthase: 4-amino-2-methyl-5-(diphosphooxymethyl)pyrimidine + 2-[(2R,5Z)-2-carboxy-4-methylthiazol-5(2H)-ylidene]ethyl phosphate + 2 H(+) <=> diphosphate + CO2 + thiamine phosphate [generic compartment 1]. Genes: MTH_RS04060
- 5-amino-6-(D-ribitylamino)uracil--L-tyrosine 4-hydroxyphenyl transferase: 5'-deoxyadenosine + 5-amino-5-(4-hydroxybenzyl)-6-(D-ribitylimino)-5,6-dihydrouracil + 2-iminoacetate + H(+) + L-methionine <=> S-adenosyl-L-methionine + L-tyrosine + 5-amino-6-(D-ribitylamino)uracil [generic compartment 1]. Genes: cofH
- methionine adenosyltransferase: diphosphate + S-adenosyl-L-methionine + phosphate <=> ATP + L-methionine + H2O [generic compartment 1]. Genes: MTH_RS06580
- riboflavin synthase: 2 6,7-dimethyl-8-(1-D-ribityl)lumazine + H(+) <=> 5-amino-6-(D-ribitylamino)uracil + riboflavin [generic compartment 1]. Genes: ribC

Group: Transferases: transferring alkyl or aryl groups, other than methyl groups (EC 2.5)
